Gut microbiome atlas model msp_0879: Transport
Organism: unclassified Faecalibacterium (metagenomic species pangenome msp_0879)
145 reactions.
The model file names no subsystems; reactions are grouped by the subsystem or pathway that their identifiers have in BiGG, VMH, KEGG or MetaCyc, so a group may be only a fragment of its pathway.

- Cl- [boundary] ⇌ Cl- [cytosol]. t_Cl, no gene assigned.
- Sulfate [boundary] ⇌ Sulfate [cytosol]. t_Sulfate, no gene assigned.
- Cu2+ [boundary] ⇌ Cu2+ [cytosol]. t_Cu2+, no gene assigned.
- Mg [boundary] ⇌ Mg [cytosol]. t_Mg, no gene assigned.
- Ca2+ [boundary] ⇌ Ca2+ [cytosol]. t_Ca2+, no gene assigned.
- NH3 [boundary] ⇌ NH3 [cytosol]. t_NH3, no gene assigned.
- H2O [boundary] ⇌ H2O [cytosol]. t_H2O, no gene assigned.
- Biomass [boundary] ⇌ Biomass [cytosol]. t_Biomass, no gene assigned.
- D-Lactate [boundary] ⇌ D-Lactate [cytosol]. t_D-Lactate, no gene assigned.
- Ethanol [boundary] ⇌ Ethanol [cytosol]. t_Ethanol, no gene assigned.
- Formate [boundary] ⇌ Formate [cytosol]. t_Formate, no gene assigned.
- H2 [boundary] ⇌ H2 [cytosol]. t_H2, no gene assigned.
- Phosphate [boundary] ⇌ Phosphate [cytosol]. t_Phosphate, no gene assigned.
- Propionate [boundary] ⇌ Propionate [cytosol]. t_Propionate, no gene assigned.
- O2 [boundary] ⇌ O2 [cytosol]. t_O2, no gene assigned.
- D-Glucose [boundary] ⇌ D-Glucose [cytosol]. t_D-Glucose, no gene assigned.
- CO2 [boundary] ⇌ CO2 [cytosol]. t_CO2, no gene assigned.
- Acetate [boundary] ⇌ Acetate [cytosol]. t_Acetate, no gene assigned.
- Succinate [boundary] ⇌ Succinate [cytosol]. t_Succinate, no gene assigned.
- (S,S)-2,3-Butanediol [boundary] ⇌ (S,S)-2,3-Butanediol [cytosol]. t_(S,S)-2,3-Butanediol, no gene assigned.
- H2S [boundary] ⇌ H2S [cytosol]. t_H2S, no gene assigned.
- Fe2+ [boundary] ⇌ Fe2+ [cytosol]. t_Fe2, no gene assigned.
- fe3 [boundary] ⇌ fe3 [cytosol]. t_fe3, no gene assigned.
- Acetaldehyde [boundary] ⇌ Acetaldehyde [cytosol]. t_Acetaldehyde, no gene assigned.
- Adenosine [boundary] ⇌ Adenosine [cytosol]. t_Adenosine, no gene assigned.
- AMP [boundary] ⇌ AMP [cytosol]. t_AMP, no gene assigned.
- Amylotriose [boundary] ⇌ Amylotriose [cytosol]. t_Amylotriose, no gene assigned.
- BIOT [boundary] ⇌ BIOT [cytosol]. t_BIOT, no gene assigned.
- Choline [boundary] ⇌ Choline [cytosol]. t_Choline, no gene assigned.
- Cytidine [boundary] ⇌ Cytidine [cytosol]. t_Cytidine, no gene assigned.
- Cytosine [boundary] ⇌ Cytosine [cytosol]. t_Cytosine, no gene assigned.
- D-Alanine [boundary] ⇌ D-Alanine [cytosol]. t_DAlanine, no gene assigned.
- Deoxyadenosine [boundary] ⇌ Deoxyadenosine [cytosol]. t_Deoxyadenosine, no gene assigned.
- Deoxycytidine [boundary] ⇌ Deoxycytidine [cytosol]. t_Deoxycytidine, no gene assigned.
- Deoxyguanosine [boundary] ⇌ Deoxyguanosine [cytosol]. t_Deoxyguanosine, no gene assigned.
- Deoxyinosine [boundary] ⇌ Deoxyinosine [cytosol]. t_Deoxyinosine, no gene assigned.
- Deoxyuridine [boundary] ⇌ Deoxyuridine [cytosol]. t_Deoxyuridine, no gene assigned.
- D-Ribose [boundary] ⇌ D-Ribose [cytosol]. t_DRibose, no gene assigned.
- D-Serine [boundary] ⇌ D-Serine [cytosol]. t_DSerine, no gene assigned.
- Glycerol [boundary] ⇌ Glycerol [cytosol]. t_Glycerol, no gene assigned.
- GSH [boundary] ⇌ GSH [cytosol]. t_GSH, no gene assigned.
- Guanine [boundary] ⇌ Guanine [cytosol]. t_Guanine, no gene assigned.
- H2S2O3 [boundary] ⇌ H2S2O3 [cytosol]. t_H2S2O3, no gene assigned.
- Heme [boundary] ⇌ Heme [cytosol]. t_Heme, no gene assigned.
- Homocysteine [boundary] ⇌ Homocysteine [cytosol]. t_Homocysteine, no gene assigned.
- HYXN [boundary] ⇌ HYXN [cytosol]. t_HYXN, no gene assigned.
- Inosine [boundary] ⇌ Inosine [cytosol]. t_Inosine, no gene assigned.
- LACT [boundary] ⇌ LACT [cytosol]. t_LACT, no gene assigned.
- L-Alanine [boundary] ⇌ L-Alanine [cytosol]. t_LAlanine, no gene assigned.
- L-Arginine [boundary] ⇌ L-Arginine [cytosol]. t_LArginine, no gene assigned.
- L-Asparagine [boundary] ⇌ L-Asparagine [cytosol]. t_LAsparagine, no gene assigned.
- L-Aspartate [boundary] ⇌ L-Aspartate [cytosol]. t_LAspartate, no gene assigned.
- L-Cysteine [boundary] ⇌ L-Cysteine [cytosol]. t_LCysteine, no gene assigned.
- L-Glutamate [boundary] ⇌ L-Glutamate [cytosol]. t_LGlutamate, no gene assigned.
- L-Glutamine [boundary] ⇌ L-Glutamine [cytosol]. t_LGlutamine, no gene assigned.
- L-Histidine [boundary] ⇌ L-Histidine [cytosol]. t_LHistidine, no gene assigned.
- L-Inositol [boundary] ⇌ L-Inositol [cytosol]. t_LInositol, no gene assigned.
- L-Isoleucine [boundary] ⇌ L-Isoleucine [cytosol]. t_LIsoleucine, no gene assigned.
- L-Leucine [boundary] ⇌ L-Leucine [cytosol]. t_LLeucine, no gene assigned.
- L-Lysine [boundary] ⇌ L-Lysine [cytosol]. t_LLysine, no gene assigned.
- L-Methionine [boundary] ⇌ L-Methionine [cytosol]. t_LMethionine, no gene assigned.
- L-Phenylalanine [boundary] ⇌ L-Phenylalanine [cytosol]. t_LPhenylalanine, no gene assigned.
- L-Threonine [boundary] ⇌ L-Threonine [cytosol]. t_LThreonine, no gene assigned.
- L-Tryptophan [boundary] ⇌ L-Tryptophan [cytosol]. t_LTryptophan, no gene assigned.
- L-Tyrosine [boundary] ⇌ L-Tyrosine [cytosol]. t_LTyrosine, no gene assigned.
- L-Valine [boundary] ⇌ L-Valine [cytosol]. t_LValine, no gene assigned.
- Maltose [boundary] ⇌ Maltose [cytosol]. t_Maltose, no gene assigned.
- Niacin [boundary] ⇌ Niacin [cytosol]. t_Niacin, no gene assigned.
- Ornithine [boundary] ⇌ Ornithine [cytosol]. t_Ornithine, no gene assigned.
- PPi [boundary] ⇌ PPi [cytosol]. t_PPi, no gene assigned.
- Pyridoxol [boundary] ⇌ Pyridoxol [cytosol]. t_Pyridoxol, no gene assigned.
- XAN [boundary] ⇌ XAN [cytosol]. t_XAN, no gene assigned.
- 5'-Deoxyadenosine [boundary] ⇌ 5'-Deoxyadenosine [cytosol]. t_5Deoxyadenosine, no gene assigned.
- Acetoacetate [boundary] ⇌ Acetoacetate [cytosol]. t_Acetoacetate, no gene assigned.
- Calomide [boundary] ⇌ Calomide [cytosol]. t_Calomide, no gene assigned.
- Carnosine [boundary] ⇌ Carnosine [cytosol]. t_Carnosine, no gene assigned.
- Cbl [boundary] ⇌ Cbl [cytosol]. t_Cbl, no gene assigned.
- Citrate [boundary] ⇌ Citrate [cytosol]. t_Citrate, no gene assigned.
- Cys-Gly [boundary] ⇌ Cys-Gly [cytosol]. t_CysGly, no gene assigned.
- Glycine [boundary] ⇌ Glycine [cytosol]. t_Glycine, no gene assigned.
- L-Proline [boundary] ⇌ L-Proline [cytosol]. t_LProline, no gene assigned.
- Maltohexaose [boundary] ⇌ Maltohexaose [cytosol]. t_Maltohexaose, no gene assigned.
- Methanol [boundary] ⇌ Methanol [cytosol]. t_Methanol, no gene assigned.
- N-Acetyl-D-glucosamine [boundary] ⇌ N-Acetyl-D-glucosamine [cytosol]. t_NAcetylDglucosamine, no gene assigned.
- PM [boundary] ⇌ PM [cytosol]. t_PM, no gene assigned.
- Putrescine [boundary] ⇌ Putrescine [cytosol]. t_Putrescine, no gene assigned.
- Pyridoxal [boundary] ⇌ Pyridoxal [cytosol]. t_Pyridoxal, no gene assigned.
- Riboflavin [boundary] ⇌ Riboflavin [cytosol]. t_Riboflavin, no gene assigned.
- Salicin [boundary] ⇌ Salicin [cytosol]. t_Salicin, no gene assigned.
- Spermidine [boundary] ⇌ Spermidine [cytosol]. t_Spermidine, no gene assigned.
- Sucrose [boundary] ⇌ Sucrose [cytosol]. t_Sucrose, no gene assigned.
- Thiamin [boundary] ⇌ Thiamin [cytosol]. t_Thiamin, no gene assigned.
- Thyminose [boundary] ⇌ Thyminose [cytosol]. t_Thyminose, no gene assigned.
- TRHL [boundary] ⇌ TRHL [cytosol]. t_TRHL, no gene assigned.
- Uracil [boundary] ⇌ Uracil [cytosol]. t_Uracil, no gene assigned.
- Uridine [boundary] ⇌ Uridine [cytosol]. t_Uridine, no gene assigned.
- Ursin [boundary] ⇌ Ursin [cytosol]. t_Ursin, no gene assigned.
- Mn2+ [boundary] ⇌ Mn2+ [cytosol]. t_Mn2+, no gene assigned.
- Formaldehyde [boundary] ⇌ Formaldehyde [cytosol]. t_Formaldehyde, no gene assigned.
- Fumarate [boundary] ⇌ Fumarate [cytosol]. t_Fumarate, no gene assigned.
- Oxidized glutathione [boundary] ⇌ Oxidized glutathione [cytosol]. t_Oxidized glutathione, no gene assigned.
- Adenine [boundary] ⇌ Adenine [cytosol]. t_Adenine, no gene assigned.
- Nicotinamide [boundary] ⇌ Nicotinamide [cytosol]. t_Nicotinamide, no gene assigned.
- Co2+ [boundary] ⇌ Co2+ [cytosol]. t_Co2+, no gene assigned.
- D-Glutamate [boundary] ⇌ D-Glutamate [cytosol]. t_D-Glutamate, no gene assigned.
- Chorismate [boundary] ⇌ Chorismate [cytosol]. t_Chorismate, no gene assigned.
- Folate [boundary] ⇌ Folate [cytosol]. t_Folate, no gene assigned.
- Siroheme [boundary] ⇌ Siroheme [cytosol]. t_Siroheme, no gene assigned.
- Selenate [boundary] ⇌ Selenate [cytosol]. t_Selenate, no gene assigned.
- Menaquinone 7 [boundary] ⇌ Menaquinone 7 [cytosol]. t_Menaquinone 7, no gene assigned.
- NADH [cytosol] + 5 H+ [cytosol] + Menaquinone 7 [cytosol] → NAD [cytosol] + mql7 [cytosol] + 4 H+ [extracellularC]. NADH dehydrogenase (menaquinone-7 & 4 protons) (EC 1.6.5.3), no gene assigned.
- NADH [cytosol] + 3 H+ [cytosol] + Menaquinone 7 [cytosol] → NAD [cytosol] + mql7 [cytosol] + 2 H+ [extracellularC]. NADH dehydrogenase (Menaquinone 7 & 2 protons), no gene assigned.
- 2-Demethylmenaquinone 8 [boundary] ⇌ 2-Demethylmenaquinone 8 [cytosol]. t_2-Demethylmenaquinone 8, no gene assigned.
- NADH [cytosol] + 2-Demethylmenaquinone 8 [cytosol] + H+ [extracellularC] → NAD [cytosol] + 2-Demethylmenaquinol 8 [cytosol]. NADH dehydrogenase (demethylmenaquinone-8 & 3 protons) (periplasm) (EC 1.6.5.3), no gene assigned.
- NADH [cytosol] + 3.8 H+ [cytosol] + 2-Demethylmenaquinone 8 [cytosol] → NAD [cytosol] + 2-Demethylmenaquinol 8 [cytosol] + 2.8 H+ [extracellularC]. NADH dehydrogenase (demethylmenaquinone-8 & 2.8 protons) (EC 1.6.5.3), no gene assigned.
- Menaquinone 8 [boundary] ⇌ Menaquinone 8 [cytosol]. t_Menaquinone 8, no gene assigned.
- NADH [cytosol] + 4 H+ [cytosol] + Menaquinone 8 [cytosol] → NAD [cytosol] + Menaquinol 8 [cytosol] + 3 H+ [extracellularC]. NADH dehydrogenase (menaquinone-8 & 3 protons) (periplasm) (EC 1.6.5.3), no gene assigned.
- NADH [cytosol] + 3 H+ [cytosol] + Menaquinone 8 [cytosol] → NAD [cytosol] + Menaquinol 8 [cytosol] + 2 H+ [extracellularC]. NADH dehydrogenase (menaquinone-8 & 2 protons) (EC 1.6.5.3), no gene assigned.
- Ubiquinone-8 [boundary] ⇌ Ubiquinone-8 [cytosol]. t_Ubiquinone-8, no gene assigned.
- 2-Oxobutyrate [boundary] ⇌ 2-Oxobutyrate [cytosol]. t_2-Oxobutyrate, no gene assigned.
- 3MOP [boundary] ⇌ 3MOP [cytosol]. t_3MOP, no gene assigned.
- Glycerol-3-phosphate [boundary] ⇌ Glycerol-3-phosphate [cytosol]. t_Glycerol-3-phosphate, no gene assigned.
- H+ [boundary] ⇌ H+ [cytosol]. t_H+, no gene assigned.
- indol [boundary] ⇌ indol [cytosol]. t_indol, no gene assigned.
- Nicotinamide ribonucleotide [boundary] ⇌ Nicotinamide ribonucleotide [cytosol]. t_Nicotinamide ribonucleotide, no gene assigned.
- PAN [boundary] ⇌ PAN [cytosol]. t_PAN, no gene assigned.
- Pyridoxal phosphate [boundary] ⇌ Pyridoxal phosphate [cytosol]. t_Pyridoxal phosphate, no gene assigned.
- Zn2+ [boundary] ⇌ Zn2+ [cytosol]. t_Zn2+, no gene assigned.
- 1,2-Diacyl-sn-glycerol dioctadecanoyl [boundary] ⇌ 1,2-Diacyl-sn-glycerol dioctadecanoyl [cytosol]. t_1,2-Diacyl-sn-glycerol dioctadecanoyl, no gene assigned.
- meso-2,6-Diaminopimelate [boundary] ⇌ meso-2,6-Diaminopimelate [cytosol]. t_meso-2,6-Diaminopimelate, no gene assigned.
- L-Serine [boundary] ⇌ L-Serine [cytosol]. t_L-Serine, no gene assigned.
- D-Fructose [boundary] ⇌ D-Fructose [cytosol]. t_D-Fructose, no gene assigned.
- beta D-Galactose [boundary] ⇌ beta D-Galactose [cytosol]. t_beta D-Galactose, no gene assigned.
- L-Fucose [boundary] ⇌ L-Fucose [cytosol]. t_L-Fucose, no gene assigned.
- Starch [boundary] ⇌ Starch [cytosol]. t_Starch, no gene assigned.
- octanoate [boundary] ⇌ octanoate [cytosol]. t_octanoate, no gene assigned.
- Amylose [boundary] ⇌ Amylose [cytosol]. t_Amylose, no gene assigned.
- Isovaleric acid [boundary] ⇌ Isovaleric acid [cytosol]. t_Isovaleric_acid, no gene assigned.
- H2O2 [boundary] ⇌ H2O2 [cytosol]. t_H2O2, no gene assigned.
- NADH [cytosol] + 4 H+ [cytosol] + Ubiquinone-8 [cytosol] → NAD [cytosol] + Ubiquinol-8 [cytosol] + 3 H+ [extracellularC]. NADH dehydrogenase (ubiquinone-8 & 3 protons) (periplasm) (EC 1.6.5.3), no gene assigned.
- QH2 [cytosol] → Q [cytosol] + 2 H+ [extracellularC]. NADH:ubiquinone oxidoreductase (EC 1.6.5.3, 1.6.99.3), no gene assigned.
- NADH [cytosol] + 5 H+ [cytosol] + Ubiquinone-8 [cytosol] → NAD [cytosol] + Ubiquinol-8 [cytosol] + 4 H+ [extracellularC]. NADH dehydrogenase (ubiquinone-8 & 4 protons) (EC 1.6.5.3), no gene assigned.
- NADH [cytosol] + 5 H+ [cytosol] + methylmenaquinone 7 [cytosol] → NAD [cytosol] + methymenaquinol 7 [cytosol] + 4 H+ [extracellularC]. NADH dehydrogenase (methylmenaquinone-7 & 4 protons) (EC 1.6.5.3), no gene assigned.
- NADH [cytosol] + 4.5 H+ [cytosol] + Ubiquinone-8 [cytosol] → NAD [cytosol] + Ubiquinol-8 [cytosol] + 3.5 H+ [extracellularC]. NADH dehydrogenase (ubiquinone-8 & 3.5 protons) (EC 1.6.5.3), no gene assigned.
- Sulfite [boundary] ⇌ Sulfite [cytosol]. t_Sulfite, no gene assigned.